Purine nucleoside salvage in Mycolicibacterium rhodesiae

Class: Purine metabolism. Proteins placed by automatic annotation (unreviewed entries).

Member: purine-nucleoside phosphorylase (EC 2.4.2.1). Genes: BST42_22595 (A0A1X0IPA4)
  a purine 2'-deoxy-D-ribonucleoside + phosphate = a purine nucleobase + 2-deoxy-alpha-D-ribose 1-phosphate [RHEA:36431]
